Organism: Telmatospirillum siberiense. Proteins placed by automatic annotation (unreviewed entries).

Other members. Genes: CWS72_25315 (A0A2N3PMS8)

Pathway: nitrate reduction (assimilation) (nitrogen metabolism) in Telmatospirillum siberiense.
